A KEGG organism pathway
Organism: Achromobacter sp. B7 (Prokaryotes > Bacteria > Betaproteobacteria > Achromobacter)
Derived from the reference map by orthology, which does not show that the pathway is active here.

Reaction sequence 1
Step 1: Pyruvate + Thiamin diphosphate => 2-(alpha-Hydroxyethyl)thiamine diphosphate. Pyruvate + Thiamin diphosphate <=> 2-(alpha-Hydroxyethyl)thiamine diphosphate + CO2 (R00014, EC 1.2.4.1). Catalysed by pyruvate dehydrogenase E1 component: mdeB (DVB37_06430), aceE (DVB37_09480), aceE (DVB37_10295).
Step 2: 2-(alpha-Hydroxyethyl)thiamine diphosphate + Enzyme N6-(lipoyl)lysine <=> [Dihydrolipoyllysine-residue acetyltransferase] S-acetyldihydrolipoyllysine + Thiamin diphosphate (R03270, EC 1.2.4.1). Catalysed by pyruvate dehydrogenase E1 component: mdeB, aceE.
Step 3: [Dihydrolipoyllysine-residue acetyltransferase] S-acetyldihydrolipoyllysine <=> Acetyl-CoA + Enzyme N6-(dihydrolipoyl)lysine. Acetyl-CoA + Enzyme N6-(dihydrolipoyl)lysine <=> CoA + [Dihydrolipoyllysine-residue acetyltransferase] S-acetyldihydrolipoyllysine (R02569, EC 2.3.1.12). Catalysed by pyruvate dehydrogenase E2 component (dihydrolipoyllysine-residue acetyltransferase): aceF (DVB37_10300), DVB37_25540.
  Alternative to steps 1-3: Pyruvate => Acetyl-CoA. Pyruvate + CoA + NAD+ <=> Acetyl-CoA + CO2 + NADH + H+ (R00209, EC 1.2.1.104). Catalysed by pyruvate dehydrogenase E1 component: mdeB, aceE; dihydrolipoyl dehydrogenase: lpdA (DVB37_06490), lpdA (DVB37_09960), lpdA (DVB37_10305), DVB37_12585, lpdA (DVB37_25545); pyruvate dehydrogenase E2 component (dihydrolipoyllysine-residue acetyltransferase): aceF, DVB37_25540.
Step 4: Enzyme N6-(dihydrolipoyl)lysine <=> Enzyme N6-(lipoyl)lysine. Enzyme N6-(dihydrolipoyl)lysine + NAD+ <=> Enzyme N6-(lipoyl)lysine + NADH + H+ (R07618, EC 1.8.1.4). Catalysed by dihydrolipoyl dehydrogenase: lpdA, DVB37_12585.

Reaction sequence 2
Step 1: Acetyl-CoA <=> Acetyl phosphate. Acetyl-CoA + Orthophosphate <=> CoA + Acetyl phosphate (R00230, EC 2.3.1.8). Catalysed by phosphate acetyltransferase: DVB37_11050, DVB37_21605.
Step 2: Acetyl phosphate <=> Acetate. ATP + Acetate <=> ADP + Acetyl phosphate (R00315, EC 2.7.2.1). Catalysed by acetate kinase: DVB37_21610.

Reaction sequence 3
Step 1: Phosphoenolpyruvate + CO2 => Oxaloacetate. Orthophosphate + Oxaloacetate <=> H2O + Phosphoenolpyruvate + CO2 (R00345, EC 4.1.1.31). Catalysed by phosphoenolpyruvate carboxylase: DVB37_25580.
Step 2: Oxaloacetate <=> (S)-Malate. (S)-Malate + NAD+ <=> Oxaloacetate + NADH + H+ (R00342, EC 1.1.1.37). Catalysed by malate dehydrogenase: DVB37_06375.

Further reactions
  (S)-Malate <=> Pyruvate + CO2. (S)-Malate + NADP+ <=> Pyruvate + CO2 + NADPH + H+ (R00216, EC 1.1.1.40). Catalysed by malate dehydrogenase (oxaloacetate-decarboxylating)(NADP+): DVB37_06425, DVB37_21660, DVB37_22325.
  Pyruvate <=> Phosphoenolpyruvate. ATP + Pyruvate + H2O <=> AMP + Phosphoenolpyruvate + Orthophosphate (R00199, EC 2.7.9.2). Catalysed by pyruvate, water dikinase: DVB37_10815.
  Phosphoenolpyruvate => Pyruvate. ATP + Pyruvate <=> ADP + Phosphoenolpyruvate (R00200, EC 2.7.1.40). Catalysed by pyruvate kinase: pyk (DVB37_03845).
  Acetyl phosphate => Acetate. Acetyl phosphate + H2O <=> Acetate + Orthophosphate (R00317, EC 3.6.1.7). Catalysed by acylphosphatase: DVB37_00060.
  Acetate <=> Acetyl-CoA. ATP + Acetate + CoA <=> ADP + Acetyl-CoA + Orthophosphate (R00229, EC 6.2.1.13). Catalysed by acetate---CoA ligase (ADP-forming): DVB37_15045, DVB37_17805, DVB37_18665, DVB37_24945.
  Acetate <=> Acetyl adenylate. ATP + Acetate <=> Diphosphate + Acetyl adenylate (R00316, EC 6.2.1.1). Catalysed by acetyl-CoA synthetase: acs (DVB37_06150), DVB37_09550, acs (DVB37_21175).
  Acetyl adenylate <=> Acetyl-CoA. Acetyl adenylate + CoA <=> AMP + Acetyl-CoA (R00236, EC 6.2.1.1). Catalysed by acetyl-CoA synthetase: acs, DVB37_09550.
  Acetyl-CoA => Acetoacetyl-CoA. 2 Acetyl-CoA <=> CoA + Acetoacetyl-CoA (R00238, EC 2.3.1.9). Catalysed by acetyl-CoA C-acetyltransferase: DVB37_00515, DVB37_15025, DVB37_17820, DVB37_18235.
  Acetyl-CoA => (S)-Malate. (S)-Malate + CoA <=> Acetyl-CoA + H2O + Glyoxylate (R00472, EC 2.3.3.9). Catalysed by malate synthase: DVB37_27435.
  Pyruvate => Acetate. Pyruvate + Ubiquinone + H2O <=> Acetate + Ubiquinol + CO2 (R03145, EC 1.2.5.1). Catalysed by pyruvate dehydrogenase (quinone): DVB37_13725.
  Acetate <=> Acetyl-CoA. Succinyl-CoA + Acetate <=> Acetyl-CoA + Succinate (R10343, EC 2.8.3.18). Catalysed by succinyl-CoA:acetate CoA-transferase: DVB37_20210.
  Acetyl-CoA => Malonyl-CoA. ATP + Acetyl-CoA + HCO3- <=> ADP + Orthophosphate + Malonyl-CoA (R00742, EC 6.4.1.2). Catalysed by acetyl-CoA carboxylase, biotin carboxylase subunit: accC (DVB37_02630), DVB37_15755; acetyl-CoA carboxylase carboxyl transferase subunit alpha: DVB37_18450; acetyl-CoA carboxylase carboxyl transferase subunit beta: DVB37_05905; acetyl-CoA carboxylase biotin carboxyl carrier protein: DVB37_02625, DVB37_15750; acetyl-CoA/propionyl-CoA/long-chain acyl-CoA carboxylase, biotin carboxylase, biotin carboxyl carrier protein: DVB37_13650.
  Acetyl-CoA => alpha-Isopropylmalate. alpha-Isopropylmalate + CoA <=> Acetyl-CoA + 3-Methyl-2-oxobutanoic acid + H2O (R01213, EC 2.3.3.13). Catalysed by 2-isopropylmalate synthase: leuA (DVB37_00645).
  Pyruvate <=> (R)-Lactate. (R)-Lactate + Quinone <=> Pyruvate + Hydroquinone (R11591, EC 1.1.5.12). Catalysed by D-lactate dehydrogenase (quinone): DVB37_10685.
  (R)-Lactate => Pyruvate. (R)-Lactate + 2 Ferricytochrome c <=> Pyruvate + 2 Ferrocytochrome c + 2 H+ (R00197, EC 1.1.2.4). Catalysed by D-lactate dehydrogenase (cytochrome): DVB37_07645.
  (R)-Lactate <=> Pyruvate. (R)-Lactate + NAD+ <=> Pyruvate + NADH + H+ (R00704, EC 1.1.1.28). Catalysed by D-lactate dehydrogenase (quinone): DVB37_10685.
  Phosphoenolpyruvate => Pyruvate. Nucleoside triphosphate + Pyruvate <=> NDP + Phosphoenolpyruvate (R02320, EC 2.7.1.40). Catalysed by pyruvate kinase: pyk.
  Oxaloacetate <=> Phosphoenolpyruvate. GTP + Oxaloacetate <=> GDP + Phosphoenolpyruvate + CO2 (R00431, EC 4.1.1.32). Catalysed by phosphoenolpyruvate carboxykinase (GTP): DVB37_09555.
  Oxaloacetate <=> Phosphoenolpyruvate. ITP + Oxaloacetate <=> IDP + Phosphoenolpyruvate + CO2 (R00726, EC 4.1.1.32). Catalysed by phosphoenolpyruvate carboxykinase (GTP): DVB37_09555.
  (S)-Malate <=> Fumarate. (S)-Malate <=> Fumarate + H2O (R01082, EC 4.2.1.2). Catalysed by fumarate hydratase, class I: DVB37_03905; fumarate hydratase, class II: fumC (DVB37_04075).
  (S)-Lactate => Pyruvate. (S)-Lactate + 2 Ferricytochrome c <=> Pyruvate + 2 Ferrocytochrome c + 2 H+ (R00196, EC 1.1.2.3). Catalysed by L-lactate dehydrogenase (cytochrome): DVB37_00070, DVB37_13100, DVB37_14420.
  (S)-Lactate <=> Pyruvate. (S)-Lactate + NAD+ <=> Pyruvate + NADH + H+ (R00703, EC 1.1.1.27). Catalysed by L-lactate dehydrogenase: DVB37_26595.
  Ethanol <=> Acetaldehyde. Ethanol + NADP+ <=> Acetaldehyde + NADPH + H+ (R00746, EC 1.1.1.2). Catalysed by alcohol dehydrogenase (NADP+): DVB37_17595.
  Acetaldehyde <=> Acetate. Acetaldehyde + NAD+ + H2O <=> Acetate + NADH + H+ (R00710, EC 1.2.1.3). Catalysed by aldehyde dehydrogenase (NAD+): DVB37_09895, DVB37_24550.
  Acetaldehyde <=> Acetate. Acetaldehyde + NADP+ + H2O <=> Acetate + NADPH + H+ (R00711, EC 1.2.1.-). Catalysed by aldehyde dehydrogenase: DVB37_01610.
  Ethanol <=> Acetaldehyde. Ethanol + NAD+ <=> Acetaldehyde + NADH + H+ (R00754, EC 1.1.1.1). Catalysed by S-(hydroxymethyl)glutathione dehydrogenase / alcohol dehydrogenase: DVB37_01335; alcohol dehydrogenase, propanol-preferring: DVB37_13060, adhP (DVB37_21210).
  (R)-S-Lactoylglutathione => (R)-Lactate. (R)-S-Lactoylglutathione + H2O <=> Glutathione + (R)-Lactate (R01736, EC 3.1.2.6). Catalysed by hydroxyacylglutathione hydrolase: gloB (DVB37_02960).
  (R)-Lactaldehyde <=> Methylglyoxal. (R)-Lactaldehyde + NAD+ <=> Methylglyoxal + NADH + H+ (R02527, EC 1.1.1.79). Catalysed by glyoxylate/hydroxypyruvate reductase: DVB37_00115, DVB37_03200, DVB37_24775.
  (R)-S-Lactoylglutathione <=> Methylglyoxal. (R)-S-Lactoylglutathione <=> Glutathione + Methylglyoxal (R02530, EC 4.4.1.5). Catalysed by lactoylglutathione lyase: gloA (DVB37_03865).
  Ethanol => Acetaldehyde. Ethanol + Ubiquinone <=> Acetaldehyde + Ubiquinol (R09479, EC 1.1.5.5). Catalysed by alcohol dehydrogenase (quinone), cytochrome c subunit: DVB37_11570.

Compounds on the reference map, across all species
Pyruvate; Acetyl-CoA; Acetate; Oxaloacetate; Succinate; Formate; Thiamin diphosphate; Phosphoenolpyruvate; Malonyl-CoA; Acetaldehyde; Fumarate; (S)-Malate; (S)-Lactate; Acetyl phosphate; (R)-Lactate; Acetoacetyl-CoA; (S)-Lactaldehyde; Ethanol; Methylglyoxal; (R)-Lactaldehyde; (R)-2-Hydroxybutane-1,2,4-tricarboxylate; (R)-2-Ethylmalate; alpha-Isopropylmalate; Acetylenedicarboxylate; (R)-S-Lactoylglutathione; 2-Hydroxyethylenedicarboxylate; 2-(alpha-Hydroxyethyl)thiamine diphosphate; Acetyl adenylate; 2-Propylmalate; Enzyme N6-(lipoyl)lysine; Enzyme N6-(dihydrolipoyl)lysine; [Dihydrolipoyllysine-residue acetyltransferase] S-acetyldihydrolipoyllysine

Name of this pathway: Pyruvate metabolism - Achromobacter sp. B7
KEGG pathway achb00620
Class: Metabolism > Carbohydrate metabolism

Modules complete in this genome
  Phosphate acetyltransferase-acetate kinase pathway, acetyl-CoA => acetate (M00579)
  CAM (Crassulacean acid metabolism), dark (M00168)
  Pyruvate oxidation, pyruvate => acetyl-CoA (M00307)

Related pathways
  Glycolysis / Gluconeogenesis; Citrate cycle (TCA cycle); Fatty acid biosynthesis; Alanine, aspartate and glutamate metabolism; Glycine, serine and threonine metabolism; Valine, leucine and isoleucine biosynthesis; Lysine biosynthesis; Glyoxylate and dicarboxylate metabolism; Propanoate metabolism; Butanoate metabolism; Nicotinate and nicotinamide metabolism
